Abscisate biosynthesis in Hordeum vulgare subsp. vulgare

Class: Plant hormone biosynthesis. Proteins placed by automatic annotation (unreviewed entries).

Member: zeaxanthin epoxidase (EC 1.14.15.21). Genes: F2DF33, F2EL63
  all-trans-zeaxanthin + 4 reduced [2Fe-2S]-[ferredoxin] + 2 O2 + 4 H(+) = all-trans-violaxanthin + 4 oxidized [2Fe-2S]-[ferredoxin] + 2 H2O [RHEA:32443]
